A KEGG organism pathway
Organism: Microbacterium paraoxydans (Prokaryotes > Bacteria > Actinomycetota > Microbacterium)
Derived from the reference map by orthology, which does not show that the pathway is active here.

## Reaction sequence 1
(1) L-Aspartate => 4-Phospho-L-aspartate. ATP + L-Aspartate <=> ADP + 4-Phospho-L-aspartate (R00480, EC 2.7.2.4). Catalysed by aspartate kinase: IZR02_12545.
(2) 4-Phospho-L-aspartate => L-Aspartate 4-semialdehyde. L-Aspartate 4-semialdehyde + Orthophosphate + NADP+ <=> 4-Phospho-L-aspartate + NADPH + H+ (R02291, EC 1.2.1.11). Catalysed by aspartate-semialdehyde dehydrogenase: IZR02_12540.
(3) L-Aspartate 4-semialdehyde => (2S,4S)-4-Hydroxy-2,3,4,5-tetrahydrodipicolinate. L-Aspartate 4-semialdehyde + Pyruvate <=> (2S,4S)-4-Hydroxy-2,3,4,5-tetrahydrodipicolinate + H2O (R10147, EC 4.3.3.7). Catalysed by 4-hydroxy-tetrahydrodipicolinate synthase: dapA (IZR02_06910), IZR02_15600, IZR02_16290.
(4) (2S,4S)-4-Hydroxy-2,3,4,5-tetrahydrodipicolinate => 2,3,4,5-Tetrahydrodipicolinate. 2,3,4,5-Tetrahydrodipicolinate + NAD+ + H2O <=> (2S,4S)-4-Hydroxy-2,3,4,5-tetrahydrodipicolinate + NADH + H+ (R04198, EC 1.17.1.8). Catalysed by 4-hydroxy-tetrahydrodipicolinate reductase: dapB (IZR02_06865). Alternatively: 2,3,4,5-Tetrahydrodipicolinate + NADP+ + H2O <=> (2S,4S)-4-Hydroxy-2,3,4,5-tetrahydrodipicolinate + NADPH + H+ (R04199, EC 1.17.1.8). Catalysed by 4-hydroxy-tetrahydrodipicolinate reductase: dapB.
(5) 2,3,4,5-Tetrahydrodipicolinate => N-Succinyl-2-L-amino-6-oxoheptanedioate. Succinyl-CoA + 2,3,4,5-Tetrahydrodipicolinate + H2O <=> CoA + N-Succinyl-2-L-amino-6-oxoheptanedioate (R04365, EC 2.3.1.117). Catalysed by 2,3,4,5-tetrahydropyridine-2,6-dicarboxylate N-succinyltransferase: dapD (IZR02_05530).
(6) N-Succinyl-2-L-amino-6-oxoheptanedioate <=> N-Succinyl-LL-2,6-diaminoheptanedioate. N-Succinyl-LL-2,6-diaminoheptanedioate + 2-Oxoglutarate <=> N-Succinyl-2-L-amino-6-oxoheptanedioate + L-Glutamate (R04475, EC 2.6.1.17). Catalysed by acetylornithine/N-succinyldiaminopimelate aminotransferase: IZR02_10715; N-succinyldiaminopimelate aminotransferase: IZR02_05700.
(7) N-Succinyl-LL-2,6-diaminoheptanedioate => LL-2,6-Diaminoheptanedioate. N-Succinyl-LL-2,6-diaminoheptanedioate + H2O <=> Succinate + LL-2,6-Diaminoheptanedioate (R02734, EC 3.5.1.18). Catalysed by succinyl-diaminopimelate desuccinylase: IZR02_05535.
(8) LL-2,6-Diaminoheptanedioate <=> meso-2,6-Diaminoheptanedioate (R02735, EC 5.1.1.7). Catalysed by diaminopimelate epimerase: IZR02_06970.
(9) meso-2,6-Diaminoheptanedioate => L-Lysine. meso-2,6-Diaminoheptanedioate <=> L-Lysine + CO2 (R00451, EC 4.1.1.20). Catalysed by diaminopimelate decarboxylase: lysA (IZR02_06440).

## Further reactions
  meso-2,6-Diaminoheptanedioate => UDP-N-acetylmuramoyl-L-alanyl-gamma-D-glutamyl-meso-2,6-diaminopimelate. ATP + UDP-N-acetylmuramoyl-L-alanyl-D-glutamate + meso-2,6-Diaminoheptanedioate <=> ADP + Orthophosphate + UDP-N-acetylmuramoyl-L-alanyl-gamma-D-glutamyl-meso-2,6-diaminopimelate (R02788, EC 6.3.2.13). Catalysed by UDP-N-acetylmuramoyl-L-alanyl-D-glutamate--2,6-diaminopimelate ligase: IZR02_06600.
  UDP-N-acetylmuramoyl-L-alanyl-gamma-D-glutamyl-meso-2,6-diaminopimelate => UDP-N-acetylmuramoyl-L-alanyl-D-glutamyl-6-carboxy-L-lysyl-D-alanyl-D-alanine. ATP + UDP-N-acetylmuramoyl-L-alanyl-gamma-D-glutamyl-meso-2,6-diaminopimelate + D-Alanyl-D-alanine <=> ADP + Orthophosphate + UDP-N-acetylmuramoyl-L-alanyl-D-glutamyl-6-carboxy-L-lysyl-D-alanyl-D-alanine (R04617, EC 6.3.2.10). Catalysed by UDP-N-acetylmuramoyl-tripeptide--D-alanyl-D-alanine ligase: IZR02_10310.
  L-Homoserine <=> L-Aspartate 4-semialdehyde. L-Homoserine + NAD+ <=> L-Aspartate 4-semialdehyde + NADH + H+ (R01773, EC 1.1.1.3). Catalysed by homoserine dehydrogenase: IZR02_06445.
  L-Homoserine <=> L-Aspartate 4-semialdehyde. L-Homoserine + NADP+ <=> L-Aspartate 4-semialdehyde + NADPH + H+ (R01775, EC 1.1.1.3). Catalysed by homoserine dehydrogenase: IZR02_06445.

## Compounds on the reference map, across all species
Acetyl-CoA; 2-Oxoglutarate; L-Lysine; L-Aspartate; L-Homoserine; 2-Oxoadipate; L-Aspartate 4-semialdehyde; N6-(L-1,3-Dicarboxypropyl)-L-lysine; LL-2,6-Diaminoheptanedioate; meso-2,6-Diaminoheptanedioate; L-2-Aminoadipate; (R)-2-Hydroxybutane-1,2,4-tricarboxylate; 4-Phospho-L-aspartate; L-2-Amino-6-oxoheptanedioate; 2,3,4,5-Tetrahydrodipicolinate; (Z)-But-1-ene-1,2,4-tricarboxylate; L-2-Aminoadipate 6-semialdehyde; N6-Acetyl-LL-2,6-diaminoheptanedioate; N-Succinyl-LL-2,6-diaminoheptanedioate; N-Succinyl-2-L-amino-6-oxoheptanedioate; UDP-N-acetylmuramoyl-L-alanyl-gamma-D-glutamyl-meso-2,6-diaminopimelate; UDP-N-acetylmuramoyl-L-alanyl-D-glutamyl-6-carboxy-L-lysyl-D-alanyl-D-alanine; alpha-Aminoadipoyl-S-acyl enzyme; N-Acetyl-L-2-amino-6-oxopimelate; L-2-Aminoadipate adenylate; Homoisocitrate; L-Pyrrolysine; LysW-gamma-L-alpha-aminoadipate; LysW-gamma-L-alpha-aminoadipyl 6-phosphate; LysW-gamma-L-alpha-aminoadipate 6-semialdehyde; LysW-gamma-L-lysine; (2S,4S)-4-Hydroxy-2,3,4,5-tetrahydrodipicolinate; (2R,3R)-3-Methylornithine; (2R,3R)-3-Methylornithinyl-N6-lysine; (2R,3R)-3-Methylglutamyl-5-semialdehyde-N6-lysine

Name of this pathway: Lysine biosynthesis - Microbacterium paraoxydans
KEGG pathway mpao00300
Class: Metabolism > Amino acid metabolism

## Modules complete in this genome
  Lysine biosynthesis, succinyl-DAP pathway, aspartate => lysine (M00016)

## Related pathways
  Glycolysis / Gluconeogenesis; Citrate cycle (TCA cycle); Alanine, aspartate and glutamate metabolism; Glycine, serine and threonine metabolism; Lysine degradation; Peptidoglycan biosynthesis; Pyruvate metabolism
